Target: Etfa
Organism: Mus musculus (translated from human by orthology)
Identifier: Q99LC5
Protein name: Electron transfer flavoprotein subunit alpha, mitochondrial

Regulation collected from pathway and interaction resources:
1. Etfb (Electron transfer flavoprotein subunit beta) activates Etfa [DIP, HINT, HPRD, IntAct, Lit-BM-17, SPIKE, Wang; PMID 8962055, 15159392, 15975918, 27499296, 33961781, 8617498, 26186194]
2. Etfbl activates Etfa [DIP, HINT, HPRD, IntAct, Lit-BM-17, SPIKE, Wang; PMID 8962055, 15159392, 15975918, 27499296, 33961781, 8617498, 26186194]
3. Signalling regulators without a cited paper, each activates Etfa: Etfdh [Wang]
4. Foxp3 (Forkhead box protein P3) regulates transcription of Etfa [HTRIdb; PMID 20554955]
5. Binding partners, no direction known: Cftr [HINT, IntAct; PMID 26618866, 35156780]; Hscb [HINT, IntAct; PMID 24606901, 28380382]